One subsystem of AGORA2 Lachnospiraceae nov ERR1022353, a genome-scale metabolic model of Lachnospiraceae nov ERR1022353, version 2.01: 27 reactions and 20 genes.
Reactions are grouped by the subsystem they have in other AGORA2 strains.

reaction | equation | compartment | EC | gene rule | PMID
Cobinamide adenyltransferase | ATP + Cobinamide + H+ <=> Adenosyl cobinamide + triphosphate(5-) | cytoplasm | 2.5.1.17 | ERR1022353.contigs.RAST.CDS.1898 or ERR1022353.contigs.RAST.CDS.10 | -
Adenosyl cobinamide kinase | Adenosyl cobinamide + ATP => Adenosyl cobinamide phosphate + ADP + H+ | cytoplasm | 2.7.1.156 | ERR1022353.contigs.RAST.CDS.2518 or ERR1022353.contigs.RAST.CDS.1955 | -
Adenosyl cobinamide phosphate guanyltransferase | Adenosyl cobinamide phosphate + GTP + H+ => Adenosine-GDP-cobinamide + Diphosphate | cytoplasm | 2.7.1.156 | ERR1022353.contigs.RAST.CDS.2518 or ERR1022353.contigs.RAST.CDS.1955 | -
Adenosylcobalamin 5-phosphate synthase | Adenosine-GDP-cobinamide + N1-(alpha-D-ribosyl)-5,6-dimethylbenzimidazole => Adenosylcobalamin + GMP + H+ | cytoplasm | 3.1.3.73 | ERR1022353.contigs.RAST.CDS.1954 | -
Adenosyl cobinamide kinase (GTP) | Adenosyl cobinamide + GTP => Adenosyl cobinamide phosphate + GDP + H+ | cytoplasm | 2.7.1.156 | ERR1022353.contigs.RAST.CDS.2518 or ERR1022353.contigs.RAST.CDS.1955 | -
NADH cobIIalamin oxidoreductase | 2 Cob(I)alamin + H+ + NAD+ <=> 2 Cob(II)alamin + NADH | cytoplasm | 1.16.1.4 | ERR1022353.contigs.RAST.CDS.3735 | -
precorrin-4 C11-methyltransferase | S-Adenosyl-L-methionine + cobalt-precorrin 4 => S-Adenosyl-L-homocysteine + cobalt-precorrin 5 + H+ | cytoplasm | 2.1.1.133 | ERR1022353.contigs.RAST.CDS.1960 | -
S adenosyl L methionine precorrin 1 C methyltransferase | S-Adenosyl-L-methionine + Precorrin 1 <=> S-Adenosyl-L-homocysteine + dihydrosirohydrochlorin | cytoplasm | - | ERR1022353.contigs.RAST.CDS.3863 or ERR1022353.contigs.RAST.CDS.3865 | -
S adenosyl L methionine uroporphyrinogen III C methyltransferase | S-Adenosyl-L-methionine + Uroporphyrinogen III <=> S-Adenosyl-L-homocysteine + H+ + Precorrin 1 | cytoplasm | - | ERR1022353.contigs.RAST.CDS.3863 or ERR1022353.contigs.RAST.CDS.3865 | -
precorrin-2 C20-methyltransferase | S-Adenosyl-L-methionine + dihydrosirohydrochlorin => S-Adenosyl-L-homocysteine + H+ + Precorrin 3 A | cytoplasm | 2.1.1.130 | ERR1022353.contigs.RAST.CDS.424 | -
precorrin-6A reductase | cobalt-precorrin 6 + H+ + NADPH => cobalt-dihydro-precorrin 6 + NADP+ | cytoplasm | 1.3.1.54 | ERR1022353.contigs.RAST.CDS.1959 | -
precorrin-6Y C5,15-methyltransferase (decarboxylating) | 2 S-Adenosyl-L-methionine + cobalt-dihydro-precorrin 6 => 2 S-Adenosyl-L-homocysteine + CO2 + cobalt-precorrin 8 + H+ | cytoplasm | 2.1.1.132 | ERR1022353.contigs.RAST.CDS.1958 | -
precorrin-8X methylmutase | cobalt-precorrin 8 <=> Cobyrinate | cytoplasm | 5.4.1.2 | ERR1022353.contigs.RAST.CDS.1949 | -
Oxygen Independent coproporphyrinogen-III oxidase | 2 S-Adenosyl-L-methionine + Coproporphyrinogen III => 2 CO2 + 2 5-Deoxyadenosine + 2 L-methionine + Protoporphyrinogen IX | cytoplasm | 1.3.99.22 | - | -
cob(I)yrinic acid a,c-diamide adenosyltransferase | ATP + Cob(I)yrinate a,c diamide + H+ => Adenosyl cobyrinate diamide + triphosphate(5-) | cytoplasm | 2.5.1.17 | ERR1022353.contigs.RAST.CDS.10 or ERR1022353.contigs.RAST.CDS.1898 | -
adenosylcobyric acid synthase (glutamine-hydrolysing) | Adenosyl cobyrinate diamide + 4 ATP + 4 L-glutamine + 4 H2O => adenosyl-cobyric acid + 4 ADP + 4 L-glutamate + 4 H+ + 4 phosphate | cytoplasm | 6.3.5.10 | ERR1022353.contigs.RAST.CDS.1950 | -
adenosylcobinamide-phosphate synthase | adenosyl-cobyric acid + 1-Aminopropan-2-ol + ATP => Adenosyl cobinamide + ADP + H+ + phosphate | cytoplasm | 6.3.1.10 | ERR1022353.contigs.RAST.CDS.1952 | -
adenosylcobinamide-phosphate synthase | adenosyl-cobyric acid + D-1-Aminopropan-2-ol O-phosphate + ATP => Adenosyl cobinamide phosphate + ADP + H+ + phosphate | cytoplasm | 6.3.1.10 | ERR1022353.contigs.RAST.CDS.1952 | -
precorrin-4 C11-methyltransferase | S-Adenosyl-L-methionine + Precorrin 4 => S-Adenosyl-L-homocysteine + H+ + Precorrin 5 | cytoplasm | 2.1.1.133 | ERR1022353.contigs.RAST.CDS.1960 | -
precorrin-6A reductase | H+ + NADPH + Precorrin 6A => NADP+ + Precorrin 6B | cytoplasm | 1.3.1.54 | ERR1022353.contigs.RAST.CDS.1959 | -
precorrin-6Y C5,15-methyltransferase (decarboxylating) | 2 S-Adenosyl-L-methionine + Precorrin 6B => 2 S-Adenosyl-L-homocysteine + CO2 + 2 H+ + Precorrin 8 | cytoplasm | 2.1.1.132 | ERR1022353.contigs.RAST.CDS.1958 or ERR1022353.contigs.RAST.CDS.1958 | -
precorrin-8X methylmutase | H+ + Precorrin 8 => Hydrogenobyrinate | cytoplasm | 5.4.1.2 | ERR1022353.contigs.RAST.CDS.1949 | -
alpha-ribazole 5-phosphate phosphatase | N1-(5-Phospho-alpha-D-ribosyl)-5,6-dimethylbenzimidazole + H2O => phosphate + N1-(alpha-D-ribosyl)-5,6-dimethylbenzimidazole | cytoplasm | 3.1.3.- | ERR1022353.contigs.RAST.CDS.4031 or ERR1022353.contigs.RAST.CDS.5605 or ERR1022353.contigs.RAST.CDS.2580 | -
sirohydrochlorin cobaltochelatase, irreversible | Co2+ + sirohydrochlorin => cobalt-precorrin 2 + H+ | cytoplasm | 4.99.1.3 | ERR1022353.contigs.RAST.CDS.5782 | -
precorrin-2 C20-methyltransferase | S-Adenosyl-L-methionine + cobalt-precorrin 2 => S-Adenosyl-L-homocysteine + cobalt-precorrin 3 + H+ | cytoplasm | 2.1.1.130 | ERR1022353.contigs.RAST.CDS.424 | -
sirohydrochlorin ferrochelatase | Fe2+ + sirohydrochlorin => 3 H+ + Siroheme | cytoplasm | 2.1.1.107, 1.3.1.76, 4.99.1.4 | ERR1022353.contigs.RAST.CDS.5782 or ERR1022353.contigs.RAST.CDS.3865 | -
threonine-phosphate decarboxylase | H+ + L-Threonine O-3-phosphate => D-1-Aminopropan-2-ol O-phosphate + CO2 | cytoplasm | 4.1.1.81 | ERR1022353.contigs.RAST.CDS.1951 | -

Genes: ERR1022353.contigs.RAST.CDS.2518, ERR1022353.contigs.RAST.CDS.1955, ERR1022353.contigs.RAST.CDS.1952, ERR1022353.contigs.RAST.CDS.1950, ERR1022353.contigs.RAST.CDS.1954, ERR1022353.contigs.RAST.CDS.1898, ERR1022353.contigs.RAST.CDS.10, ERR1022353.contigs.RAST.CDS.3735, ERR1022353.contigs.RAST.CDS.424, ERR1022353.contigs.RAST.CDS.1960, ERR1022353.contigs.RAST.CDS.1958, ERR1022353.contigs.RAST.CDS.1959, ERR1022353.contigs.RAST.CDS.1949, ERR1022353.contigs.RAST.CDS.3863, ERR1022353.contigs.RAST.CDS.3865, ERR1022353.contigs.RAST.CDS.4031, ERR1022353.contigs.RAST.CDS.5605, ERR1022353.contigs.RAST.CDS.2580, ERR1022353.contigs.RAST.CDS.5782, ERR1022353.contigs.RAST.CDS.1951

Subsystem: Vitamin B12 metabolism